MapMan bin: Vesicle trafficking > post-Golgi trafficking > vesicle tethering > RAB-GTPase activities > A-class RAB GTPase
Species: Punica granatum
Database: MapMan bin assignment (PLAZA 5.0)
Identifier: 22.3.4.1.1
Parent bin: Vesicle trafficking > post-Golgi trafficking > vesicle tethering > RAB-GTPase activities

Genes assigned to this bin (20):
- PGR083G2322
- PGR004G0435
- PGR142G2847
- PGR042G1304
- PGR031G1438
- PGR004G1053
- PGR031G0726
- PGR044G1503
- PGR031G1256
- PGR083G1120
- PGR102G3298
- PGR042G1364
- PGR102G0139
- PGR119G0168
- PGR042G0278
- PGR142G4087
- PGR078G0001
- PGR004G2006
- PGR142G1990
- PGR083G2205
